A KEGG organism pathway
Organism: Eupeodes corollae (Eukaryotes > Animals > Insects > Diptera)
Genes are placed on KEGG's reference pathway by orthology. The organism may not use every step.

## Reaction sequence 1 (genes listed for only part of it)
1) D-Ribulose 1,5-bisphosphate => 2-Phosphoglycolate + 3-Phospho-D-glycerate. Reaction R03140. No gene is listed for this step.
2) 2-Phosphoglycolate => Glycolate. 2-Phosphoglycolate + H2O <=> Glycolate + Orthophosphate (R01334, EC 3.1.3.18). Catalysed by phosphoglycolate phosphatase: 129941621, 129950337.
3) Glycolate + Oxygen <=> Glyoxylate + Hydrogen peroxide (R00475, EC 1.1.3.15). Catalysed by (S)-2-hydroxy-acid oxidase: 129942387, 129942388.
4) Hydrogen peroxide => Oxygen. 2 Hydrogen peroxide <=> Oxygen + 2 H2O (R00009, EC 1.11.1.6). Catalysed by catalase: 129949567, 129951087.
5) From the product of step 3: Glyoxylate + L-Glutamate => 2-Oxoglutarate + Glycine. Glycine + 2-Oxoglutarate <=> Glyoxylate + L-Glutamate (R00372, EC 2.6.1.44). Catalysed by alanine-glyoxylate transaminase / (R)-3-amino-2-methylpropionate-pyruvate transaminase: 129939156; alanine-glyoxylate transaminase / serine-glyoxylate transaminase / serine-pyruvate transaminase: Agxt (129952021).
  Alternative to step 5: Glyoxylate => Glycine. L-Alanine + Glyoxylate <=> Pyruvate + Glycine (R00369, EC 2.6.1.44). Catalysed by alanine-glyoxylate transaminase / (R)-3-amino-2-methylpropionate-pyruvate transaminase: 129939156; alanine-glyoxylate transaminase / serine-glyoxylate transaminase / serine-pyruvate transaminase: Agxt.
6) Glycine => L-Serine. 5,10-Methylenetetrahydrofolate + Glycine + H2O <=> Tetrahydrofolate + L-Serine (R00945, EC 2.1.2.1). Catalysed by glycine hydroxymethyltransferase: Shmt (129948351).
7) L-Serine + Glyoxylate <=> Hydroxypyruvate + Glycine (R00588, EC 2.6.1.45). Catalysed by alanine-glyoxylate transaminase / serine-glyoxylate transaminase / serine-pyruvate transaminase: Agxt.
8) Hydroxypyruvate => D-Glycerate. D-Glycerate + NAD+ <=> Hydroxypyruvate + NADH + H+ (R01388, EC 1.1.1.81). Catalysed by glyoxylate/hydroxypyruvate reductase: 129940678. Alternatively: D-Glycerate + NADP+ <=> Hydroxypyruvate + NADPH + H+ (R01392, EC 1.1.1.79, 1.1.1.81). Catalysed by glyoxylate/hydroxypyruvate reductase: 129940678.
9) D-Glycerate => 3-Phospho-D-glycerate. Reaction R01514. No gene is listed for this step.
10) From the product of step 7: Glycine => Ammonia. Glycine + Tetrahydrofolate + NAD+ <=> 5,10-Methylenetetrahydrofolate + Ammonia + CO2 + NADH + H+ (R01221, EC 1.4.1.27). Catalysed by glycine cleavage system P protein (glycine dehydrogenase): 129940277; dihydrolipoyl dehydrogenase: 129954258; glycine cleavage system T protein (aminomethyltransferase): 129952543; glycine cleavage system H protein: ppl (129947091).

## Reaction sequence 2 (genes listed for only part of it)
1) Acetyl-CoA + Oxaloacetate <=> Citrate. Citrate + CoA <=> Acetyl-CoA + H2O + Oxaloacetate (R00351, EC 2.3.3.1). Catalysed by citrate synthase: kdn (129944542).
2) Citrate <=> cis-Aconitate. Citrate <=> cis-Aconitate + H2O (R01325, EC 4.2.1.3). Catalysed by aconitate hydratase: 129943533, 129949329, 129952448.
3) cis-Aconitate <=> Isocitrate. Isocitrate <=> cis-Aconitate + H2O (R01900, EC 4.2.1.3). Catalysed by aconitate hydratase: 129943533, 129949329, 129952448.
4) Isocitrate => Glyoxylate. Reaction R00479. No gene is listed for this step.
5) Acetyl-CoA + Glyoxylate => (S)-Malate. Reaction R00472 or R00473 then R10612. No gene is listed for this step.
6) (S)-Malate <=> Oxaloacetate. (S)-Malate + NAD+ <=> Oxaloacetate + NADH + H+ (R00342, EC 1.1.1.37). Catalysed by malate dehydrogenase: Mdh1 (129949944); malate dehydrogenase: Mdh2 (129940212), 129949392.

## Further reactions
  Acetyl-CoA => Acetoacetyl-CoA. 2 Acetyl-CoA <=> CoA + Acetoacetyl-CoA (R00238, EC 2.3.1.9). Catalysed by acetyl-CoA C-acetyltransferase: Acat1 (129940938), Acat2 (129944366).
  Glycolate <=> Glyoxylate. Glycolate + NADP+ <=> Glyoxylate + NADPH + H+ (R00465, EC 1.1.1.79). Catalysed by glyoxylate/hydroxypyruvate reductase: 129940678.
  L-Glutamate => L-Glutamine. ATP + L-Glutamate + Ammonia <=> ADP + Orthophosphate + L-Glutamine (R00253, EC 6.3.1.2). Catalysed by glutamine synthetase: Gs2 (129945626), Gs1 (129949749).
  Hydroxypyruvate <=> 2-Hydroxy-3-oxopropanoate (R01394, EC 5.3.1.22). Catalysed by hydroxypyruvate isomerase: Gip (129939352).
  D-Glycerate => 2-Phospho-D-glycerate. D-Glycerate + ATP <=> 2-Phospho-D-glycerate + ADP (R08572, EC 2.7.1.165). Catalysed by glycerate 2-kinase: 129951910.
  Acetate => Acetyl-CoA. ATP + Acetate + CoA <=> AMP + Diphosphate + Acetyl-CoA (R00235, EC 6.2.1.1). Catalysed by acetyl-CoA synthetase: AcCoAS (129944236).
  N-Formylderivatives => Formate. L-Formylkynurenine + H2O <=> Formate + L-Kynurenine (R01959, EC 3.5.1.9). Catalysed by arylformamidase: 129939953.

## Compounds on the reference map, across all species
Oxygen; CO2; Ammonia; Pyruvate; Acetyl-CoA; L-Glutamate; 2-Oxoglutarate; Hydrogen peroxide; Acetate; Oxaloacetate; Glycine; Succinate; Glyoxylate; Formate; L-Glutamine; L-Serine; Succinyl-CoA; Propanoyl-CoA; Glycerone phosphate; Butanoyl-CoA; (S)-Malate; Citrate; Glycolate; Hydroxypyruvate; 3-Phospho-D-glycerate; Oxalate; D-Glycerate; Glycolaldehyde; Isocitrate; Oxalyl-CoA; Acetoacetyl-CoA; cis-Aconitate; meso-Tartaric acid; 2-Phospho-D-glycerate; (S)-Methylmalonyl-CoA; Formyl-CoA; Crotonoyl-CoA; Pentanoyl-CoA; (R,R)-Tartaric acid; Dihydroxyfumarate; 2-Phosphoglycolate; 4-Hydroxy-2-oxoglutarate; 2-Hydroxy-3-oxopropanoate; D-Ribulose 1,5-bisphosphate; (R)-Methylmalonyl-CoA; Ethylene glycol; Mesaconate; 3-Ethylmalate; 3-Oxalomalate; 3-Propylmalate; Formyl phosphate; 2-Hydroxy-3-oxoadipate; 2-Hydroxy-3-oxosuccinate; trans-2,3-Epoxysuccinate; (R)-3-Hydroxybutanoyl-CoA; L-threo-3-Methylaspartate; L-Malyl-CoA; L-erythro-3-Methylmalyl-CoA; 2-Methylfumaryl-CoA; N-Formylderivatives; (2S)-Ethylmalonyl-CoA; (2S)-Methylsuccinyl-CoA; (2R)-Ethylmalonyl-CoA; D-Ribulose 1-phosphate

The pathway described above: Glyoxylate and dicarboxylate metabolism - Eupeodes corollae
KEGG pathway ecoe00630
Class: Metabolism > Carbohydrate metabolism

## Modules complete in this genome
  Glycine cleavage system (M00621)

## Related pathways
  Glycolysis / Gluconeogenesis; Citrate cycle (TCA cycle); Pentose phosphate pathway; Ascorbate and aldarate metabolism; Fatty acid degradation; Purine metabolism; Alanine, aspartate and glutamate metabolism; Glycine, serine and threonine metabolism; Pyruvate metabolism; Vitamin B6 metabolism; Nitrogen metabolism
